Organism: Zostera marina
Source: MapMan bin assignment (PLAZA 5.0)

Genes assigned to this bin (2):
- Zosma01g26160
- Zosma02g23540

MapMan bin: Cellular respiration > oxidative phosphorylation > ATP synthase complex > peripheral MF1 subcomplex > subunit beta
Identifier: 2.4.6.2.2
Parent bin: Cellular respiration > oxidative phosphorylation > ATP synthase complex > peripheral MF1 subcomplex
